Sec pathway in Scardovia inopinata JCM 12537

Genome GCF_001042695.1 (Actinomycetota); 7 of 9 orthologous groups present.

- SecA, Preprotein translocase subunit SecA (COG0653): SCIP_RS03965 (WP_040590625.1, 969 aa)
- SecE, Preprotein translocase subunit SecE (COG0690): SCIP_RS05745 (WP_006293660.1, 76 aa)
- SecG, Protein translocase subunit SecG (COG1314): SCIP_RS03375 (WP_006293113.1, 82 aa)
- SecY, Preprotein translocase subunit SecY (COG0201): SCIP_RS01055 (WP_006292643.1, 444 aa)
- Srp, Signal recognition particle GTPase Srp/Ffh (COG0541): SCIP_RS05610 (WP_006293686.1, 554 aa)
- FtsY, Signal recognition particle GTPase FtsY (COG0552): SCIP_RS00175 (WP_040590370.1, 405 aa)
- YidC, Membrane protein insertase Oxa1/YidC/SpoIIIJ (COG0706): SCIP_RS07430 (WP_006292423.1, 330 aa)
Not found in this genome: SecB (COG1952), Oxa1 (COG1422)
